Target: Pf4
Organism: Mus musculus (translated from human by orthology)
Identifier: Q9Z126
Protein name: Platelet factor 4

Regulation collected from pathway and interaction resources:
- Signalling regulators without a cited paper, each activates Pf4: Csf1 [Wang]
- Ets1 (Protein C-ets-1) induces transcription of Pf4 [ExTRI, NTNU.Curated, RegNetwork, TFactS, TRED, TRRUST, DoRothEA confidence A; PMID 12609849, 12732210, 14673175, 21931859, 23848403, 9874259]
- Gata1 (Erythroid transcription factor) induces transcription of Pf4 [ARACNe-GTEx, ExTRI, GEREDB, NTNU.Curated, TRRUST, DoRothEA confidence A; PMID 12609849, 12732210, 16141689, 8288642, 9874259]
- Meis1 (Homeobox protein Meis1) induces transcription of Pf4 [ExTRI, GEREDB, NTNU.Curated, TRRUST, DoRothEA confidence D; PMID 12609849, 12732210, 15187018]
- Runx1 activates (majority of sources) or inhibits Pf4 [CytReg, ExTRI, GEREDB, Pavlidis2021, TRRUST, DoRothEA confidence D; PMID 17150917, 21129147, 23848403]
- Fli1 (Friend leukemia integration 1 transcription factor) induces transcription of Pf4 [ExTRI, TRRUST, DoRothEA confidence D; PMID 21931859, 23848403]
- Gata3 (Trans-acting T-cell-specific transcription factor GATA-3) induces transcription of Pf4 [CytReg, HTRI, HTRIdb, DoRothEA confidence D; PMID 19559773, 26227022]
- Pbx1 (Pre-B-cell leukemia transcription factor 1) induces transcription of Pf4 [NTNU.Curated, TRRUST, DoRothEA confidence D; PMID 12609849, 15187018]
- Pknox1 (Homeobox protein PKNOX1) induces transcription of Pf4 [ExTRI, NTNU.Curated, TRRUST, DoRothEA confidence D; PMID 12732210, 15187018]
- Ar (Androgen receptor) regulates transcription of Pf4 [HTRIdb; PMID 20610535]
- Gli1 (Transcription activator GLI1) represses transcription of Pf4 [TFactS; PMID 19095649]
- Pbx2 (Pre-B-cell leukemia transcription factor 2) induces transcription of Pf4 [TRRUST, DoRothEA confidence D; PMID 12609849]
- Tial1 (Nucleolysin TIAR) regulates transcription of Pf4 [HTRIdb, TRRUST; PMID 9207209]
- Usf1 (Upstream stimulatory factor 1) induces transcription of Pf4 [ExTRI, RegNetwork, TRED, TRRUST, DoRothEA confidence A; PMID 15187018]
- Usf2 (Upstream stimulatory factor 2) induces transcription of Pf4 [ExTRI, RegNetwork, TRED, TRRUST, DoRothEA confidence A; PMID 15187018]
- Binding partners, no direction known: Cxcl12 [BioGRID, HINT; PMID 10233851, 28381538]; Pf4 [BioGRID, HINT, HPRD, Lit-BM-17; PMID 7547867, 7835432, 8031770, 26391892, 28381538, 19805618]; Srgn [HPRD, SPIKE; PMID 8613703, 16713569]